Protoheme biosynthesis in Rugamonas apoptosis

Class: Porphyrin-containing compound metabolism. Proteins placed by automatic annotation (unreviewed entries).

Sub-pathway: protoheme from protoporphyrin-IX
Step 1 of 1: protoporphyrin ferrochelatase (EC 4.98.1.1); coproporphyrin ferrochelatase (EC 4.99.1.9). Genes: hemH (H3H39_21875, A0A7W2FDG1)
  heme b + 2 H(+) = protoporphyrin IX + Fe(2+) [RHEA:22584]
  Fe-coproporphyrin III + 2 H(+) = coproporphyrin III + Fe(2+) [RHEA:49572]

Not placed at a step:
Other members. Genes: H3H39_07190 (A0A7W2F855)
